Mycoplasmoides pneumoniae S355
==============================

Carbohydrate-active enzymes of this genome, by CAZy family (locus or protein name [GenBank protein]).
Taxonomy ID: 2104
Lineage: cellular organisms; Bacteria; Bacillati; Mycoplasmatota; Mycoplasmoidales; Mycoplasmoidaceae; Mycoplasmoides
GlycosylTransferases (GT) in 3 proteins

GT2
  AVK85_02690 [ALX06780.1]
  AVK85_00420 [ALX06394.1]
  AVK85_00155 [ALX06344.1]